# Medtr4g089135 targets

Organism: Medicago truncatula
Source: PlantRegMap
Method: promoter scan with the factor's binding motif, no further support

Genes with the motif in their promoter (319):
Medtr0067s0010, Medtr0144s0010, Medtr0197s0030, Medtr0217s0080, Medtr0408s0030, Medtr0519s0010, Medtr0643s0010, Medtr0656s0010, Medtr1g007340, Medtr1g008330, Medtr1g011470, Medtr1g014720, Medtr1g015000, Medtr1g019510, Medtr1g021400, Medtr1g022380, Medtr1g022485, Medtr1g023700, Medtr1g023710, Medtr1g028390, Medtr1g033070, Medtr1g041150, Medtr1g044155, Medtr1g045370, Medtr1g069455,
Medtr1g071830, Medtr1g075340, Medtr1g077560, Medtr1g085440, Medtr1g087720, Medtr1g087840, Medtr1g087870, Medtr1g089000, Medtr1g090490, Medtr1g096000, Medtr1g096270, Medtr1g101370, Medtr1g108610, Medtr1g110350, Medtr1g110380, Medtr1g110500, Medtr1g114190, Medtr1g114390, Medtr1g114610, Medtr1g116330, Medtr1g116875, Medtr1g442850, Medtr2g006280, Medtr2g009140, Medtr2g009950,
Medtr2g011810, Medtr2g014760, Medtr2g018020, Medtr2g018340, Medtr2g018430, Medtr2g024440, Medtr2g028770, Medtr2g031370, Medtr2g032070, Medtr2g032880, Medtr2g032920, Medtr2g034290, Medtr2g035470, Medtr2g040530, Medtr2g040790, Medtr2g042340, Medtr2g044960, Medtr2g048510, Medtr2g048885, Medtr2g049625, Medtr2g054130, Medtr2g055010, Medtr2g062220, Medtr2g063130, Medtr2g064890,
Medtr2g064930, Medtr2g072810, Medtr2g076260, Medtr2g076680, Medtr2g083020, Medtr2g084360, Medtr2g084875, Medtr2g084885, Medtr2g088720, Medtr2g096530, Medtr2g100630, Medtr2g101420, Medtr2g101430, Medtr2g102510, Medtr2g105110, Medtr2g105670, Medtr2g438630, Medtr3g007370, Medtr3g008010, Medtr3g009510, Medtr3g010430, Medtr3g010450, Medtr3g011350, Medtr3g011355, Medtr3g013815,
Medtr3g016280, Medtr3g022935, Medtr3g024300, Medtr3g028210, Medtr3g028600, Medtr3g030260, Medtr3g030950, Medtr3g036120, Medtr3g049530, Medtr3g050030, Medtr3g058460, Medtr3g061970, Medtr3g062610, Medtr3g069840, Medtr3g070140, Medtr3g072030, Medtr3g072110, Medtr3g072360, Medtr3g074680, Medtr3g078040, Medtr3g081640, Medtr3g086260, Medtr3g086820, Medtr3g091840, Medtr3g091990,
Medtr3g092640, Medtr3g094090, Medtr3g098680, Medtr3g100750, Medtr3g104700, Medtr3g105540, Medtr3g111350, Medtr3g111560, Medtr3g112270, Medtr3g114890, Medtr3g116030, Medtr3g437080, Medtr3g464250, Medtr3g465800, Medtr3g466740, Medtr3g498795, Medtr4g009040, Medtr4g014440, Medtr4g015890, Medtr4g024200, Medtr4g029310, Medtr4g036345, Medtr4g050420, Medtr4g058540, Medtr4g064550,
Medtr4g065750, Medtr4g068310, Medtr4g068380, Medtr4g070320, Medtr4g070335, Medtr4g071050, Medtr4g074380, Medtr4g075090, Medtr4g079800, Medtr4g081250, Medtr4g088955, Medtr4g089145, Medtr4g094270, Medtr4g094412, Medtr4g094545, Medtr4g094905, Medtr4g098490, Medtr4g101440, Medtr4g101920, Medtr4g103565, Medtr4g103580, Medtr4g105020, Medtr4g107940, Medtr4g118760, Medtr4g122260,
Medtr4g123080, Medtr4g130250, Medtr4g132350, Medtr4g133130, Medtr4g478270, Medtr4g485520, Medtr5g005890, Medtr5g005900, Medtr5g010930, Medtr5g019640, Medtr5g020630, Medtr5g020640, Medtr5g023850, Medtr5g024973, Medtr5g024990, Medtr5g025400, Medtr5g036520, Medtr5g042270, Medtr5g043280, Medtr5g046030, Medtr5g046590, Medtr5g062230, Medtr5g066127, Medtr5g067140, Medtr5g067860,
Medtr5g071560, Medtr5g071990, Medtr5g074150, Medtr5g074450, Medtr5g078930, Medtr5g083120, Medtr5g084280, Medtr5g085070, Medtr5g087930, Medtr5g089045, Medtr5g090510, Medtr5g090540, Medtr5g090790, Medtr5g091100, Medtr5g091930, Medtr5g093570, Medtr5g094130, Medtr5g454260, Medtr6g005210, Medtr6g013245, Medtr6g013290, Medtr6g014186, Medtr6g021880, Medtr6g023085, Medtr6g027530,
Medtr6g027890, Medtr6g035365, Medtr6g038440, Medtr6g043830, Medtr6g044880, Medtr6g045237, Medtr6g045905, Medtr6g048040, Medtr6g048140, Medtr6g048620, Medtr6g065680, Medtr6g078355, Medtr6g079200, Medtr6g083180, Medtr6g088835, Medtr6g093150, Medtr6g406350, Medtr6g406390, Medtr6g465830, Medtr7g007240, Medtr7g010790, Medtr7g016020, Medtr7g021870, Medtr7g022810, Medtr7g025820,
Medtr7g029115, Medtr7g029455, Medtr7g032940, Medtr7g033710, Medtr7g038820, Medtr7g056090, Medtr7g056697, Medtr7g058840, Medtr7g062140, Medtr7g074240, Medtr7g074640, Medtr7g077910, Medtr7g082910, Medtr7g083220, Medtr7g083730, Medtr7g084750, Medtr7g084940, Medtr7g085340, Medtr7g088850, Medtr7g089820, Medtr7g092000, Medtr7g092380, Medtr7g093790, Medtr7g094720, Medtr7g096310,
Medtr7g096530, Medtr7g105010, Medtr7g109145, Medtr7g111180, Medtr7g117405, Medtr7g117505, Medtr7g117575, Medtr7g407120, Medtr8g005315, Medtr8g006815, Medtr8g007070, Medtr8g007200, Medtr8g008647, Medtr8g009680, Medtr8g009690, Medtr8g010690, Medtr8g015500, Medtr8g015980, Medtr8g020730, Medtr8g028900, Medtr8g032860, Medtr8g038490, Medtr8g041690, Medtr8g045463, Medtr8g045470,
Medtr8g063620, Medtr8g069380, Medtr8g075010, Medtr8g076650, Medtr8g077180, Medtr8g077890, Medtr8g079495, Medtr8g081040, Medtr8g088150, Medtr8g088160, Medtr8g092760, Medtr8g093920, Medtr8g098885, Medtr8g099495, Medtr8g105250, Medtr8g107730, Medtr8g432480, Medtr8g467110, Medtr8g468330
